A KEGG organism pathway
Organism: Branchiostoma floridae (Florida lancelet) (Eukaryotes > Animals > other Chordates > Cephalochordates)
Derived from the reference map by orthology, which does not show that the pathway is active here.

Reactions
Ammonia => Carbamoyl phosphate. 2 ATP + Ammonia + CO2 + H2O <=> 2 ADP + Orthophosphate + Carbamoyl phosphate (R00149, EC 6.3.4.16). Catalysed by carbamoyl-phosphate synthase (ammonia): 118405554.
Ammonia => L-Glutamine. ATP + L-Glutamate + Ammonia <=> ADP + Orthophosphate + L-Glutamine (R00253, EC 6.3.1.2). Catalysed by glutamine synthetase: 118421489, 118421490.
L-Glutamate <=> Ammonia. L-Glutamate + NAD+ + H2O <=> 2-Oxoglutarate + Ammonia + NADH + H+ (R00243, EC 1.4.1.3). Catalysed by glutamate dehydrogenase (NAD(P)+): 118410854.
L-Glutamate <=> Ammonia. L-Glutamate + NADP+ + H2O <=> 2-Oxoglutarate + Ammonia + NADPH + H+ (R00248, EC 1.4.1.3). Catalysed by glutamate dehydrogenase (NAD(P)+): 118410854.
L-Glutamine => L-Glutamate. 2 L-Glutamate + NAD+ <=> L-Glutamine + 2-Oxoglutarate + NADH + H+ (R00093, EC 1.4.1.14). Catalysed by glutamate synthase (NADH): 118423229.
CO2 => HCO3-. HCO3- + H+ <=> CO2 + H2O (R10092, EC 4.2.1.1). Catalysed by carbonic anhydrase: 118426545, 118418521, 118418585, 118428129, 118429943, 118429944, 118430627; carbonic anhydrase: 118418545; carbonic anhydrase 2: 118418518, 118418520.

Name of this pathway: Nitrogen metabolism - Branchiostoma floridae (Florida lancelet)
KEGG pathway bfo00910
Class: Metabolism > Energy metabolism
